Organism: Didymella exigua CBS 183.55. Proteins placed by automatic annotation (unreviewed entries).

Sub-pathway: acetoacetate from (S)-3-hydroxy-3-methylglutaryl-CoA
Step 1 of 1: hydroxymethylglutaryl-CoA lyase (EC 4.1.3.4). Genes: M421DRAFT_103610 (A0A6A5RC83)
  (3S)-3-hydroxy-3-methylglutaryl-CoA = acetoacetate + acetyl-CoA [RHEA:24404]

Pathway: (S)-3-hydroxy-3-methylglutaryl-CoA degradation (metabolic intermediate metabolism) in Didymella exigua CBS 183.55.
